One subsystem of AGORA2 Edwardsiella tarda FL6 60, a genome-scale metabolic model of Edwardsiella tarda FL6 60, version 2.01: 3 reactions and 1 gene.

1. Myo-Inositol 1-Phosphatase, EC 3.1.3.25
   Water + 1D-myo-inositol 1-phosphate(2-) => myo-inositol + hydrogenphosphate  (cytosol)
   Genes: 6666666.59001.peg.2668
   Rhea 27673; KEGG R01185; MetaNetX MNXR101570

2. Myo-Inositol 3-Phosphatase, EC 3.1.3.25
   Water + 1D-myo-inositol 3-phosphate(2-) => myo-inositol + hydrogenphosphate  (cytosol)
   Genes: 6666666.59001.peg.2668
   Rhea 30742; KEGG R01187; MetaNetX MNXR101574

3. Myo-Inositol 4-Phosphatase, EC 3.1.3.25
   Water + 1D-myo-inositol 4-phosphate(2-) => myo-inositol + hydrogenphosphate  (cytosol)
   Genes: 6666666.59001.peg.2668
   Rhea 30738; KEGG R01186; MetaNetX MNXR101579

Subsystem: Inositol phosphate metabolism